Protein homeostasis > proteolysis > metallopeptidase activities > FtsH endopeptidase activities > FtsH mitochondrial protease complexes > FtsH3/10 matrix-AAA protease heterodimers > component Fts3/10
Solanum lycopersicum, MapMan bin assignment (PLAZA 5.0)

Identifier: 19.4.5.8.1.2.1
Parent bin: Protein homeostasis > proteolysis > metallopeptidase activities > FtsH endopeptidase activities > FtsH mitochondrial protease complexes > FtsH3/10 matrix-AAA protease heterodimers

Genes assigned to this bin (3):
- LOC101244242 (ATP-dependent zinc metalloprotease FTSH 8, mitochondrial-like)
- LOC101248035 (ATP-dependent zinc metalloprotease FTSH 8, mitochondrial)
- Solyc10g086540.3
